Lactobacillus rogosae strain ATCC 27753 (Tjmoutinho/Lactobacillus): Cysteine and methionine metabolism
Organism: [Lactobacillus] rogosae
16 reactions and 16 genes.
The model file names no subsystems; reactions are grouped by the subsystem or pathway that their identifiers have in BiGG, VMH, KEGG or MetaCyc, so a group may be only a fragment of its pathway.

reaction | equation | compartment | EC | gene rule | PMID
acetyl-CoA:L-serine O-acetyltransferase | Acetyl-CoA + L-Serine => CoA + O-Acetyl-L-serine | cytosol | 2.3.1.30 | 706562_._3_._peg_._1699 | -
O3-acetyl-L-serine:hydrogen-sulfide 2-amino-2-carboxyethyltransferase | H2S + O-Acetyl-L-serine => Acetate + L-Cysteine | cytosol | 2.5.1.47, 2.5.1.65 | 706562_._3_._peg_._1234 | -
L-Cysteine hydrogen-sulfide-lyase (deaminating; pyruvate-forming) | H2O + L-Cysteine => NH3 + Pyruvate + H+ + H2S | cytosol | 4.1.99.1, 4.4.1.1, 4.4.1.28 | 706562_._3_._peg_._1869 | -
3-Mercaptopyruvate:cyanide sulfurtransferase | Sulfite + Mercaptopyruvate <=> Pyruvate + H2S2O3 | cytosol | 2.8.1.2 | 706562_._3_._peg_._2252 | -
O-acetyl-L-homoserine acetate-lyase (L-homocysteine forming) | H2S2O3 + O-Acetyl-L-homoserine + trdrd => Acetate + H+ + Sulfite + Homocysteine + trdox | cytosol | - | 706562_._3_._peg_._1314 or 706562_._3_._peg_._1336 or 706562_._3_._peg_._770 | -
5-Methyltetrahydropteroyltri-L-glutamate:L-homocysteine S-methyltransferase | Homocysteine + 5-Methyltetrahydropteroyltri-L-glutamate <=> L-Methionine + Tetrahydropteroyltri-L-glutamate | cytosol | 2.1.1.14 | 706562_._3_._peg_._1828 | -
ATP:L-methionine S-adenosyltransferase | H2O + ATP + L-Methionine => Phosphate + PPi + S-Adenosyl-L-methionine + H+ | cytosol | 2.5.1.6 | 706562_._3_._peg_._2379 | -
5-Methyltetrahydrofolate:L-homocysteine S-methyltransferase | Homocysteine + 5-Methyltetrahydrofolate <=> L-Methionine + Tetrahydrofolate | cytosol | 2.1.1.13 | 706562_._3_._peg_._2499 or 706562_._3_._peg_._2500 | -
O4-succinyl-L-homoserine:hydrogen sulfide S-(3-amino-3-carboxypropyl)transferase | H2S + O-Succinyl-L-homoserine => Succinate + Homocysteine | cytosol | 2.5.1.-, 2.5.1.48 | 706562_._3_._peg_._1314 or 706562_._3_._peg_._1336 or 706562_._3_._peg_._770 | -
O-acetyl-L-homoserine:hydrogen sulfide S-(3-amino-3-carboxypropyl)transferase | H2S + O-Acetyl-L-homoserine => Acetate + Homocysteine | cytosol | 2.5.1.49, 4.2.99.10 | 706562_._3_._peg_._1314 or 706562_._3_._peg_._1336 or 706562_._3_._peg_._770 | -
S-Adenosyl-L-homocysteine homocysteinylribohydrolase | H2O + S-Adenosyl-homocysteine <=> Adenine + S-Ribosylhomocysteine | cytosol | 3.2.2.9 | 706562_._3_._peg_._1976 and 706562_._3_._peg_._1976 | -
Methylthioadenosine methylthioribohydrolase | H2O + 5-Methylthioadenosine <=> Adenine + 5-Methylthio-D-ribose | cytosol | 3.2.2.16, 3.2.2.9 | 706562_._3_._peg_._1976 and 706562_._3_._peg_._1976 | -
Acetyl-CoA:L-homoserine O-acetyltransferase | Acetyl-CoA + L-Homoserine => CoA + O-Acetyl-L-homoserine | cytosol | 2.3.1.31 | 706562_._3_._peg_._2071 | -
3-Mercaptolactate:NAD+ oxidoreductase | NAD + 3-Mercaptolactate <=> NADH + H+ + Mercaptopyruvate | cytosol | 1.1.1.27 | 706562_._3_._peg_._1281 | -
S-Adenosylmethioninamine:putrescine 3-aminopropyltransferase | Putrescine + S-Adenosylmethioninamine => H+ + 5-Methylthioadenosine + Spermidine | cytosol | 2.5.1.16 | 706562_._3_._peg_._2531 | -
Succinyl-CoA:L-homoserine O-succinyltransferase | Succinyl-CoA + L-Homoserine => CoA + O-Succinyl-L-homoserine | cytosol | 2.3.1.46 | 706562_._3_._peg_._1532 | -

Genes: 706562_._3_._peg_._1699, 706562_._3_._peg_._1976, 706562_._3_._peg_._1234, 706562_._3_._peg_._1314, 706562_._3_._peg_._1336, 706562_._3_._peg_._770, 706562_._3_._peg_._1828, 706562_._3_._peg_._1869, 706562_._3_._peg_._2379, 706562_._3_._peg_._2252, 706562_._3_._peg_._2071, 706562_._3_._peg_._1281, 706562_._3_._peg_._2499, 706562_._3_._peg_._2500, 706562_._3_._peg_._2531, 706562_._3_._peg_._1532